Betaine biosynthesis via choline pathway in Vibrio nereis

Class: Amine and polyamine biosynthesis. Proteins placed by automatic annotation (unreviewed entries).

Sub-pathway: betaine from betaine aldehyde
Step 1 of 1: betaine-aldehyde dehydrogenase (EC 1.2.1.8); choline dehydrogenase (EC 1.1.99.1). Genes: betA (AKJ17_11155, A0A0M0HMT9)
  betaine aldehyde + NAD(+) + H2O = glycine betaine + NADH + 2 H(+) [RHEA:15305]
  choline + A = betaine aldehyde + AH2 [RHEA:17433]
Step 1 of 1: betaine-aldehyde dehydrogenase (EC 1.2.1.8). Genes: betB (AKJ17_11160, A0A0M0HN18)
  betaine aldehyde + NAD(+) + H2O = glycine betaine + NADH + 2 H(+) [RHEA:15305]
  betaine aldehyde + NADP(+) + H2O = glycine betaine + NADPH + 2 H(+) [RHEA:30067]

Not placed at a step:
Other members. Genes: betI (AKJ17_11165, A0A0M0HM27)
